MapMan bin: RNA processing > RNA homeostasis > NMD Nonsense-Mediated Decay
Species: Chenopodium quinoa
Database: MapMan bin assignment (MapMan store resource 546)
Identifier: 16.4.6
Parent bin: RNA processing > RNA homeostasis
Child terms with annotated genes: RNA processing > RNA homeostasis > NMD Nonsense-Mediated Decay > eRF1-eRF3 aberrant mRNA detection complex (6); RNA processing > RNA homeostasis > NMD Nonsense-Mediated Decay > SMG1C protein kinase complex (6); RNA processing > RNA homeostasis > NMD Nonsense-Mediated Decay > effector protein (UPF1) (2); RNA processing > RNA homeostasis > NMD Nonsense-Mediated Decay > co-effector protein (UPF2) (2); RNA processing > RNA homeostasis > NMD Nonsense-Mediated Decay > co-effector protein (UPF3) (2); RNA processing > RNA homeostasis > NMD Nonsense-Mediated Decay > effector protein (SMG7) (4)

RNA processing > RNA homeostasis > NMD Nonsense-Mediated Decay > eRF1-eRF3 aberrant mRNA detection complex (6):
- aur62008333-ra
- aur62013389-ra
- aur62021766-ra
- aur62038540-ra
- aur62041252-ra
- aur62042842-ra

RNA processing > RNA homeostasis > NMD Nonsense-Mediated Decay > SMG1C protein kinase complex (6):
- aur62016661-ra
- aur62011397-ra
- aur62002060-ra
- aur62028174-ra
- aur62029159-ra
- aur62014974-ra

RNA processing > RNA homeostasis > NMD Nonsense-Mediated Decay > effector protein (UPF1) (2):
aur62007211-ra, aur62018790-ra

RNA processing > RNA homeostasis > NMD Nonsense-Mediated Decay > co-effector protein (UPF2) (2):
aur62023249-ra aur62023203-ra

RNA processing > RNA homeostasis > NMD Nonsense-Mediated Decay > co-effector protein (UPF3) (2):
- aur62022364-ra
- aur62034338-ra

RNA processing > RNA homeostasis > NMD Nonsense-Mediated Decay > effector protein (SMG7) (4):
aur62000193-ra aur62006543-ra aur62018344-ra aur62030323-ra
